A KEGG organism pathway
Organism: Phreatobacter aquaticus (Prokaryotes > Bacteria > Alphaproteobacteria > Phreatobacter)
The steps and any description are KEGG's general ones. This genome's genes are matched to them by orthology.
Only part of this genome's gene assignments is listed here.

Reactions:
Perillyl aldehyde => Perillic acid. Perillyl aldehyde + H2O + NAD+ <=> Perillic acid + NADH + H+ (R06366, EC 1.2.1.3). Catalysed by aldehyde dehydrogenase (NAD+): E8L99_14750, E8L99_22400.

The pathway described above: Limonene and pinene degradation - Phreatobacter aquaticus
KEGG pathway paqt00903
Class: Metabolism > Metabolism of terpenoids and polyketides
